AGORA2 Aneurinibacillus aneurinilyticus ATCC 12856: genome-scale metabolic model of Aneurinibacillus aneurinilyticus ATCC 12856 (version 2.01)
AGORA2 reconstructs the metabolism of human-associated microbes: drafts from KBase/ModelSEED refined with the DEMETER pipeline (Heinken et al. 2023, PMID 36658342).

The model has 1466 reactions, 1285 metabolites and 1071 genes. Metabolites by compartment: cytosol 1130, extracellular space 155.

Subsystems (reactions, genes):
- Glycerophospholipid metabolism: 180, 27
- Transport, extracellular: 177, 151
- Exchange/demand reaction: 167, 120
- Fatty acid synthesis: 124, 62
- Cell wall biosynthesis: 63, 30
- Nucleotide interconversion: 45, 32
- Valine, leucine, and isoleucine metabolism: 41, 43
- Arginine and proline metabolism: 35, 58
- Vitamin B12 metabolism: 33, 23
- Methionine and cysteine metabolism: 30, 30
- Glycolysis/gluconeogenesis: 27, 47
- Citric acid cycle: 24, 23
- Folate metabolism: 24, 18
- Glycine, serine, alanine, and threonine metabolism: 24, 39
- Pentose phosphate pathway: 22, 21
- Pyruvate metabolism: 18, 29
- Peptide metabolism: 18, 7
- Reactions with no subsystem: 18, 48
- Pyrimidine catabolism: 18, 18
- Ubiquinone and other terpenoid-quinone biosynthesis: 17, 9
- Glyoxylate and dicarboxylate metabolism: 17, 32
- Histidine metabolism: 16, 35
- Propanoate metabolism: 15, 40
- NAD metabolism: 15, 16
- Tyrosine metabolism: 14, 30
- Phenylalanine metabolism: 14, 16
- Terpenoid backbone biosynthesis: 14, 10
- Aminosugar metabolism: 13, 17
- CoA synthesis: 12, 13
- Butanoate metabolism: 11, 29
- Tryptophan metabolism: 11, 18
- Lysine metabolism: 11, 16
- Purine synthesis: 11, 14
- Alanine and aspartate metabolism: 11, 30
- Purine catabolism: 10, 11
- Glutamate metabolism: 10, 14
- Vitamin B2 metabolism: 10, 9
- Pyrimidine synthesis: 10, 17
- Fatty acid oxidation: 9, 16
- Urea cycle: 9, 14
- Heme synthesis: 9, 12
- Thiamine metabolism: 9, 16
- Fructose and mannose metabolism: 8, 9
- Vitamin B6 metabolism: 7, 7
- Biotin metabolism: 7, 15
- Beta-alanine metabolism: 5, 14
- Pentose and glucuronate interconversions: 5, 8
- Starch and sucrose metabolism: 5, 6
- Unassigned: 5, 5
- Nucleotide salvage pathway: 4, 4
- Galactose metabolism: 4, 3
- Tetrahydrobiopterin metabolism: 4, 6
- Cholesterol metabolism: 4, 4
- Sulfur metabolism: 4, 15
- Aminobenzoate degradation: 3, 5
- Glutathione metabolism: 3, 8
- Benzoate degradation: 3, 4
- Inositol phosphate metabolism: 3, 1
- Nucleotide sugar metabolism: 2, 2
- tRNA Charging: 2, 2
- Lipopolysaccharide biosynthesis: 2, 2
- Squalene and cholesterol synthesis: 2, 2
- Naphthalene degradation: 2, 3
- Bile acid synthesis: 2, 4
- ROS detoxification: 2, 8
- Nitrogen metabolism: 1, 1
- Ascorbate and aldarate metabolism: 1, 1
- Miscellaneous: 1, 1
- Taurine and hypotaurine metabolism: 1, 2
- Oxidative phosphorylation: 1, 1
- Methane metabolism: 1, 1
- Vitamin A metabolism: 1, 3
- Lipoate metabolism: 1, 3
- Biosynthesis of siderophore group nonribosomal peptides: 1, 1
- Selenoamino acid metabolism: 1, 1
- Steroid metabolism: 1, 1
- CoA catabolism: 1, 1

Biomass reaction biomass162: 0.0079397 10-Formyltetrahydrofolate + 0.0079397 2-Demethylmenaquinone 8 + 0.0079397 5-Methyltetrahydrofolate + 0.0079397 acyl carrier protein + 0.0018061 Peptidoglycan polymer (n subunits) + 0.0079397 Adenosylcobalamin + 0.0018061 Anteisoheptadecanoyllipoteichoic acid (n=24), linked, unsubstituted + 0.0018061 Anteisoheptadecanoyllipoteichoic acid (n=24), linked, N-acetyl-D-glucosamine + 0.0018061 Anteisoheptadecanoyllipoteichoic acid (n=24), linked, D-alanine substituted + 0.0018061 Anteisoheptadecanoyllipoteichoic acid (n=24), linked, glucose substituted + 0.26756 L-alanine + 0.0079397 S-Adenosyl-L-methionine + 0.1934 L-arginine + 0.14833 L-asparagine + 0.14833 L-aspartate + 41.2914 ATP + 0.0079397 calcium(2+) + 0.0079397 Chloride + 0.0085871 cardiolipin (tetraoctadecanoyl, n-C18:0) + 0.0085871 cardiolipin (14-methyl-hexadecanoyl, anteiso-C17) + 0.0085871 cardiolipin (15-methyl-hexadecanoyl, iso-C17) + 0.0079397 Coenzyme A + 0.0079397 Co2+ + 0.026124 CTP + 0.0079397 Cu2+ + 0.056954 L-cysteine + 0.015253 dATP + 0.011622 dCTP + 0.011622 dGTP + DNA replication + 0.015253 dTTP + 0.0079397 Flavin adenine dinucleotide oxidized + 0.0079397 Fe2+ + 0.0079397 Fe3+ + 0.26101 L-glutamine + 0.26101 L-glutamate + 0.40933 Glycine + 0.0018061 glycerol teichoic acid (n=45), linked, unsubstituted + 0.0018061 glycerol teichoic acid (n=45), linked, D-ala substituted + 0.0018061 glycerol teichoic acid (n=45), linked, glucose substituted + 0.0079397 Reduced glutathione + 0.042403 GTP + 41.257 proton + 0.081948 L-histidine + 0.0018061 Isoheptadecanoyllipoteichoic acid (n=24), linked, unsubstituted + 0.0018061 Isoheptadecanoyllipoteichoic acid (n=24), linked, N-acetyl-D-glucosamine + 0.0018061 Isoheptadecanoyllipoteichoic acid (n=24), linked, D-alanine substituted + 0.0018061 Isoheptadecanoyllipoteichoic acid (n=24), linked, glucose substituted + 0.27043 L-isoleucine + 0.0079397 potassium + 0.34746 L-leucine + 0.3237 L-lysine + 0.1135 L-methionine + 0.0079397 magnesium + 0.0079397 Mn2+ + 0.0079397 Menaquinone 8 + 0.0079397 Nicotinamide adenine dinucleotide + 0.0079397 Nicotinamide adenine dinucleotide phosphate + 0.0085871 phosphatidylethanolamine (dioctadecanoyl, n-C18:0) + 0.0085871 Phosphatidylethanolamine (14-methyl-hexadecanoyl, anteiso-C17) + 0.0085871 Phosphatidylethanolamine (15-methyl-hexadecanoyl, iso-C17) + 0.0085871 Phosphatidylglycerol (dioctadecanoyl, n-C18:0) + 0.0085871 Phosphatidylglycerol (14-methyl-hexadecanoyl, anteiso-C17) + 0.0085871 Phosphatidylglycerol (15-methyl-hexadecanoyl, iso-C17) + 0.17619 L-phenylalanine + 0.0079397 Protoheme + 0.16103 L-proline + Protein biosynthesis + 0.0079397 Putrescine + 0.0079397 Pyridoxal 5-phosphate + 0.0079397 Ubiquinone-8 + 0.0079397 Riboflavin + RNA transcription + 0.21675 L-serine + 0.0079397 Siroheme + 0.0079397 sulfate + 0.0079397 Spermidine + 0.0018061 Stearoyllipoteichoic acid (n=24), linked, unsubstituted + 0.0018061 Stearoyllipoteichoic acid (n=24), linked, N-acetyl-D-glucosamine + 0.0018061 Stearoyllipoteichoic acid (n=24), linked, D-alanine substituted + 0.0018061 Stearoyllipoteichoic acid (n=24), linked, glucose substituted + 0.0018061 minor teichoic acid (acetylgalactosamine glucose phosphate, n=30) + 0.0079397 5,6,7,8-Tetrahydrofolate + 0.0079397 Thiamine diphosphate + 0.18684 L-threonine + 0.054496 L-tryptophan + 0.11104 L-tyrosine + 0.0018061 Undecaprenyl diphosphate + 0.001806 UDP-D-glucuronate + 0.028225 UTP + 0.30772 L-valine + 0.0079397 Zinc => 0.0072242 Peptidoglycan polymer (n-1 subunits) + 41.257 ADP + 0.0079397 apoprotein + Produced biomass + 0.0079397 Cobinamide + 0.0079397 5,6-Dimethylbenzimidazole + 45.354 Water + 41.2491 hydrogenphosphate + 0.1849 Diphosphate